Cell wall organisation > cellulose > cellulose synthase complex (CSC) > CSC components
Actinidia chinensis, MapMan bin assignment (PLAZA 5.0)

Identifier: 21.1.1.1
Parent bin: Cell wall organisation > cellulose > cellulose synthase complex (CSC)
Child terms with annotated genes: Cell wall organisation > cellulose > cellulose synthase complex (CSC) > CSC components > cellulose synthase (CesA) (12); Cell wall organisation > cellulose > cellulose synthase complex (CSC) > CSC components > class-A endo-1,4-beta-glucanase (KOR) (3)

Cell wall organisation > cellulose > cellulose synthase complex (CSC) > CSC components > cellulose synthase (CesA) (12):
- Actinidia04756
- Actinidia09523
- Actinidia15680
- Actinidia17103
- Actinidia17781
- Actinidia20664
- Actinidia21548
- Actinidia22357
- Actinidia29539
- Actinidia31066
- Actinidia38311
- Actinidia39518

Cell wall organisation > cellulose > cellulose synthase complex (CSC) > CSC components > class-A endo-1,4-beta-glucanase (KOR) (3):
Actinidia01140, Actinidia01650, Actinidia11713
